Tetrahydrofolate interconversion in Diaphorina citri

Class: One-carbon metabolism. Proteins placed by automatic annotation (unreviewed entries).

Member: glycine hydroxymethyltransferase (EC 2.1.2.1). Genes: LOC103508737 (A0A3Q0IWL4)
  (6R)-5,10-methylene-5,6,7,8-tetrahydrofolate + glycine + H2O = (6S)-5,6,7,8-tetrahydrofolate + L-serine [RHEA:15481]
Member: methenyltetrahydrofolate cyclohydrolase (EC 3.5.4.9); formate--tetrahydrofolate ligase (EC 6.3.4.3). Genes: LOC103507868 (A0A3Q0IQA5)
  (6R)-5,10-methenyltetrahydrofolate + H2O = (6R)-10-formyltetrahydrofolate + H(+) [RHEA:23700]
  (6S)-5,6,7,8-tetrahydrofolate + formate + ATP = (6R)-10-formyltetrahydrofolate + ADP + phosphate [RHEA:20221]
Other members. Genes: LOC103508739 (A0A3Q0IS00)
